# Non-homologous end-joining - Musca domestica (house fly)
KEGG pathway mde03450
Organism: Musca domestica (house fly) (Eukaryotes > Animals > Insects > Diptera)
Projected from a reference pathway through KEGG orthologs, so not all of it need apply to this organism.
Class: Genetic Information Processing > Replication and repair

## Genes
* 101894263: ATP-dependent DNA helicase 2 subunit 1 [K10884]
* 131801520: ATP-dependent DNA helicase 2 subunit 1-like [K10884]
* Ku80 (101899959): X-ray repair cross-complementing protein 5 [K10885]
* DNAlig4 (101898839): DNA ligase 4 [K10777; EC 6.5.1.1]
* rad50 (101891585): DNA repair protein RAD50 [K10866; EC 3.6.-.-]
* mre11 (101898545): double-strand break repair protein MRE11 [K10865]
